Organism: Ochrobactrum soli. Proteins placed by automatic annotation (unreviewed entries).

Sub-pathway: phenylpyruvate from prephenate
Step 1 of 1: prephenate dehydratase (EC 4.2.1.51). Genes: HKX02_02200 (A0A2P9HJ74)
  prephenate + H(+) = 3-phenylpyruvate + CO2 + H2O [RHEA:21648]

Pathway: L-phenylalanine biosynthesis (amino-acid biosynthesis) in Ochrobactrum soli.
